Glycosaminoglycan biosynthesis - heparan sulfate / heparin - Branchiostoma belcheri (Belcher's lancelet)
KEGG pathway bbel00534
Organism: Branchiostoma belcheri (Belcher's lancelet) (Eukaryotes > Animals > other Chordates > Cephalochordates)
Projected from a reference pathway through KEGG orthologs, so not all of it need apply to this organism.
Class: Metabolism > Glycan biosynthesis and metabolism

## Glycosaminoglycan biosynthesis, heparan sulfate backbone (module M00059, complete in this genome)
(1) (Gal)2 (GlcA)1 (Xyl)1 (Ser)1 => (Gal)2 (GlcA)1 (GlcNAc)1 (Xyl)1 (Ser)1. UDP-N-acetyl-D-glucosamine + G00157 <=> UDP + G00162 (R05930, EC 2.4.1.223). Catalysed by alpha-1,4-N-acetylglucosaminyltransferase EXTL3: 109483146.
(2) (Gal)2 (GlcA)1 (GlcNAc)1 (Xyl)1 (Ser)1 => (Gal)2 (GlcA)2 (GlcNAc)1 (Xyl)1 (Ser)1. UDP-D-glucuronate + G00162 <=> UDP + G00163 (R05935, EC 2.4.1.225). Catalysed by glucuronyl/N-acetylglucosaminyl transferase EXT1: 109479557; glucuronyl/N-acetylglucosaminyl transferase EXT2: 109480278.
(3) (Gal)2 (GlcA)2 (GlcNAc)1 (Xyl)1 (Ser)1 => (Gal)2 (GlcA)2 (GlcNAc)2 (Xyl)1 (Ser)1. UDP-N-acetyl-D-glucosamine + G00163 <=> UDP + G00164 (R05936, EC 2.4.1.224). Catalysed by alpha-1,4-N-acetylglucosaminyltransferase EXTL3: 109483146.

## Glycosaminoglycan biosynthesis, linkage tetrasaccharide (module M00057, partly present)
(1) [Protein]-L-serine => (Xyl)1 (Ser)1. UDP-D-xylose + [Protein]-L-serine <=> UDP + G00154 (R05925, EC 2.4.2.26). Catalysed by protein xylosyltransferase: 109481534.
(2) (Xyl)1 (Ser)1 => (Gal)1 (Xyl)1 (Ser)1. UDP-D-galactose + G00154 <=> UDP + G00155 (R05926, EC 2.4.1.133). Catalysed by xylosylprotein 4-beta-galactosyltransferase: 109482916.
(3) (Gal)1 (Xyl)1 (Ser)1 => (Gal)2 (Xyl)1 (Ser)1. Reaction R05927. No gene is listed for this step.
(4) (Gal)2 (Xyl)1 (Ser)1 => (Gal)2 (GlcA)1 (Xyl)1 (Ser)1. UDP-D-glucuronate + G00156 <=> UDP + G00157 (R05928, EC 2.4.1.135). Catalysed by galactosylgalactosylxylosylprotein 3-beta-glucuronosyltransferase 3: 109470262.

## Further reactions
- G00164 + UDP-D-glucuronate <=> G00165 + UDP (R10138, EC 2.4.1.225). Catalysed by glucuronyl/N-acetylglucosaminyl transferase EXT1: 109479557; glucuronyl/N-acetylglucosaminyl transferase EXT2: 109480278.
- G00165 + UDP-N-acetyl-D-glucosamine <=> G13062 + UDP (R10139, EC 2.4.1.224). Catalysed by glucuronyl/N-acetylglucosaminyl transferase EXT1: 109479557; glucuronyl/N-acetylglucosaminyl transferase EXT2: 109480278.

## Other genes on the map
- 109471711: heparosan-N-sulfate-glucuronate 5-epimerase [K01793; EC 5.1.3.17]
- 109484703: heparan sulfate 2-O-sulfotransferase HS2ST1 [K02513; EC 2.8.2.-]
- 109478277: heparan sulfate N-deacetylase/N-sulfotransferase NDST2 [K02577; EC 3.5.1.-, 2.8.2.8]
- 109462764: [heparan sulfate]-glucosamine 3-sulfotransferase 3 [K07809; EC 2.8.2.30]
- 109477883: heparan sulfate 6-O-sulfotransferase HS6ST3 [K08103; EC 2.8.2.-]
- 109485886: [heparan sulfate]-glucosamine 3-sulfotransferase 5 [K08104; EC 2.8.2.23]

## Modules complete in this genome
- Glycosaminoglycan biosynthesis, heparan sulfate backbone (M00059)
